MapMan bin: Coenzyme metabolism > iron-sulfur cluster assembly machinery > mitochondrial ISC system > assembly phase > adrenodoxin oxidoreductase
Species: Actinidia chinensis
Database: MapMan bin assignment (PLAZA 5.0)
Identifier: 7.11.2.1.6
Parent bin: Coenzyme metabolism > iron-sulfur cluster assembly machinery > mitochondrial ISC system > assembly phase

Genes assigned to this bin (1):
- Actinidia32670
